L-histidine biosynthesis in Chiloscyllium punctatum

Class: Amino-acid biosynthesis. Proteins placed by automatic annotation (unreviewed entries).

Sub-pathway: L-histidine from 5-phospho-alpha-D-ribose 1-diphosphate
Step 2 of 9: phosphoribosyl-ATP diphosphatase (EC 3.6.1.31). Genes: chiPu_0032370 (A0A401U0C6)
  1-(5-phospho-beta-D-ribosyl)-ATP + H2O = 1-(5-phospho-beta-D-ribosyl)-5'-AMP + diphosphate + H(+) [RHEA:22828]
Step 3 of 9: phosphoribosyl-AMP cyclohydrolase (EC 3.5.4.19). Genes: chiPu_0031872 (A0A401TZD9)
  1-(5-phospho-beta-D-ribosyl)-5'-AMP + H2O = 1-(5-phospho-beta-D-ribosyl)-5-[(5-phospho-beta-D-ribosylamino)methylideneamino]imidazole-4-carboxamide [RHEA:20049]
Step 4 of 9: 1-(5-phosphoribosyl)-5-[(5-phosphoribosylamino)methylideneamino]imidazole-4-carboxamide isomerase (EC 5.3.1.16). Genes: chiPu_0027860 (A0A401TMM0)
  1-(5-phospho-beta-D-ribosyl)-5-[(5-phospho-beta-D-ribosylamino)methylideneamino]imidazole-4-carboxamide = 5-[(5-phospho-1-deoxy-D-ribulos-1-ylimino)methylamino]-1-(5-phospho-beta-D-ribosyl)imidazole-4-carboxamide [RHEA:15469]
